LPS lipid A biosynthesis in Rhodococcus xishaensis

Class: Bacterial outer membrane biogenesis. Proteins placed by automatic annotation (unreviewed entries).

Member: UDP-N-acetylglucosamine diphosphorylase (EC 2.7.7.23); glucosamine-1-phosphate N-acetyltransferase (EC 2.3.1.157). Genes: glmU (EGT50_09175, A0A438AVZ4)
  N-acetyl-alpha-D-glucosamine 1-phosphate + UTP + H(+) = UDP-N-acetyl-alpha-D-glucosamine + diphosphate [RHEA:13509]
  alpha-D-glucosamine 1-phosphate + acetyl-CoA = N-acetyl-alpha-D-glucosamine 1-phosphate + CoA + H(+) [RHEA:13725]
Member: UDP-3-O-(3-hydroxymyristoyl)glucosamine N-acyltransferase (EC 2.3.1.191). Genes: lpxD (EGT50_00780, A0A438B2L6)
  a UDP-3-O-[(3R)-3-hydroxyacyl]-alpha-D-glucosamine + a (3R)-hydroxyacyl-[ACP] = a UDP-2-N,3-O-bis[(3R)-3-hydroxyacyl]-alpha-D-glucosamine + holo-[ACP] + H(+) [RHEA:53836]
